Pyridoxal 5'-phosphate biosynthesis in Fusarium oligoseptatum

Class: Cofactor biosynthesis. Proteins placed by automatic annotation (unreviewed entries).

Member: pyridoxal 5'-phosphate synthase (glutamine hydrolyzing) (EC 4.3.3.6). Genes: CEP52_006344 (A0A428TTH9)
  aldehydo-D-ribose 5-phosphate + D-glyceraldehyde 3-phosphate + L-glutamine = pyridoxal 5'-phosphate + L-glutamate + phosphate + 3 H2O + H(+) [RHEA:31507]
